Riboflavin biosynthesis in Postia placenta MAD-698-R-SB12

Class: Cofactor biosynthesis. Proteins placed by automatic annotation (unreviewed entries).

Sub-pathway: 2-hydroxy-3-oxobutyl phosphate from D-ribulose 5-phosphate
Step 1 of 1: 3,4-dihydroxy-2-butanone-4-phosphate synthase (EC 4.1.99.12). Genes: POSPLADRAFT_1138411 (A0A1X6N5E9)
  D-ribulose 5-phosphate = (2S)-2-hydroxy-3-oxobutyl phosphate + formate + H(+) [RHEA:18457]

Sub-pathway: riboflavin from 2-hydroxy-3-oxobutyl phosphate and 5-amino-6-(D-ribitylamino)uracil
Step 1 of 2: 6,7-dimethyl-8-ribityllumazine synthase (EC 2.5.1.78). Genes: POSPLADRAFT_1179274 (A0A1X6NA80)
  (2S)-2-hydroxy-3-oxobutyl phosphate + 5-amino-6-(D-ribitylamino)uracil = 6,7-dimethyl-8-(1-D-ribityl)lumazine + phosphate + 2 H2O + H(+) [RHEA:26152]
